Glyoxylate cycle in Hoeflea phototrophica DFL-43

Class: Carbohydrate metabolism. Proteins placed by automatic annotation (unreviewed entries).

Sub-pathway: (S)-malate from isocitrate
Step 2 of 2: malate synthase (EC 2.3.3.9). Genes: glcB (HPDFL43_19017, A9CV31)
  glyoxylate + acetyl-CoA + H2O = (S)-malate + CoA + H(+) [RHEA:18181]
